Protein homeostasis > ubiquitin-proteasome system > ubiquitin-fold protein conjugation > Cullin-based ubiquitylation complexes > SKP1-CUL1-FBX (SCF) E3 ubiquitin ligase complexes > F-BOX substrate adaptor activities > substrate adaptor (FBX)
Davidia involucrata, MapMan bin assignment (PLAZA 5.0)

Identifier: 19.2.2.8.1.4.3
Parent bin: Protein homeostasis > ubiquitin-proteasome system > ubiquitin-fold protein conjugation > Cullin-based ubiquitylation complexes > SKP1-CUL1-FBX (SCF) E3 ubiquitin ligase complexes > F-BOX substrate adaptor activities

Genes assigned to this bin (121):
Dinv16564 Dinv13029 Dinv15480 Dinv41267 Dinv32473 Dinv11914 Dinv21216 Dinv43784 Dinv38256 Dinv36205 Dinv44154 Dinv31679 Dinv07778 Dinv15410 Dinv05030 Dinv06198 Dinv32031 Dinv31058 Dinv32230 Dinv07794 Dinv38200 Dinv44143 Dinv40479 Dinv20345 Dinv31042
Dinv15135 Dinv12703 Dinv05307 Dinv24459 Dinv44793 Dinv41805 Dinv38360 Dinv09283 Dinv19635 Dinv39270 Dinv37427 Dinv04466 Dinv03207 Dinv19777 Dinv43808 Dinv23704 Dinv34673 Dinv38881 Dinv34899 Dinv01180 Dinv24586 Dinv05849 Dinv29578 Dinv42869 Dinv01679
Dinv41364 Dinv19775 Dinv29580 Dinv44149 Dinv26860 Dinv07772 Dinv21276 Dinv43231 Dinv35926 Dinv43259 Dinv18727 Dinv04899 Dinv09537 Dinv29477 Dinv34341 Dinv28363 Dinv43883 Dinv09262 Dinv07011 Dinv38575 Dinv24457 Dinv36218 Dinv37565 Dinv05294 Dinv41147
Dinv40122 Dinv33823 Dinv07009 Dinv13214 Dinv43230 Dinv10065 Dinv34570 Dinv36204 Dinv05076 Dinv27304 Dinv37786 Dinv34953 Dinv44473 Dinv23165 Dinv31694 Dinv07797 Dinv44148 Dinv04577 Dinv26838 Dinv27412 Dinv08776 Dinv36153 Dinv33879 Dinv24279 Dinv22479
Dinv36165 Dinv42841 Dinv12702 Dinv30807 Dinv25778 Dinv14138 Dinv32540 Dinv12683 Dinv20225 Dinv06539 Dinv33667 Dinv44144 Dinv38272 Dinv19364 Dinv05295 Dinv38361 Dinv24276 Dinv38186 Dinv30114 Dinv07005 Dinv38197
